# Methane metabolism - Selenomonas sp. oral taxon 920
KEGG pathway selt00680
Organism: Selenomonas sp. oral taxon 920 (Prokaryotes > Bacteria > other Bacillota > Selenomonas)
Genes are placed on KEGG's reference pathway by orthology. The organism may not use every step.
Class: Metabolism > Energy metabolism

Formaldehyde assimilation, serine pathway (module M00346, partly present):
1) Glycine => L-Serine. 5,10-Methylenetetrahydrofolate + Glycine + H2O <=> Tetrahydrofolate + L-Serine (R00945, EC 2.1.2.1). Catalysed by glycine hydroxymethyltransferase: BCS37_00415, BCS37_00420, BCS37_07995.
2) L-Serine => Hydroxypyruvate. Reaction R00588. No gene is listed for this step.
3) Hydroxypyruvate => D-Glycerate. D-Glycerate + NAD+ <=> Hydroxypyruvate + NADH + H+ (R01388, EC 1.1.1.29). Catalysed by glycerate dehydrogenase: BCS37_00475.
4) D-Glycerate => 2-Phospho-D-glycerate. D-Glycerate + ATP <=> 2-Phospho-D-glycerate + ADP (R08572, EC 2.7.1.165). Catalysed by glycerate 2-kinase: BCS37_00480.
5) 2-Phospho-D-glycerate <=> Phosphoenolpyruvate. 2-Phospho-D-glycerate <=> Phosphoenolpyruvate + H2O (R00658, EC 4.2.1.11). Catalysed by enolase 1/2/3: BCS37_02555.
6) Phosphoenolpyruvate => Oxaloacetate. Reaction R00345. No gene is listed for this step.
7) Oxaloacetate => (S)-Malate. (S)-Malate + NAD+ <=> Oxaloacetate + NADH + H+ (R00342, EC 1.1.1.37). Catalysed by malate dehydrogenase: BCS37_05780.
8) (S)-Malate => L-Malyl-CoA. Reaction R01256. No gene is listed for this step.
9) L-Malyl-CoA => Glyoxylate. Reaction R00473. No gene is listed for this step.
10) Glyoxylate => Glycine. Reaction R00588. No gene is listed for this step.

Serine biosynthesis, glycerate-3P => serine (module M00020, partly present):
1) 3-Phospho-D-glycerate => 3-Phosphonooxypyruvate. 3-Phospho-D-glycerate + NAD+ <=> 3-Phosphonooxypyruvate + NADH + H+ (R01513, EC 1.1.1.95). Catalysed by D-3-phosphoglycerate dehydrogenase / 2-oxoglutarate reductase: BCS37_02650, BCS37_10080.
2) 3-Phosphonooxypyruvate => O-Phospho-L-serine. O-Phospho-L-serine + 2-Oxoglutarate <=> 3-Phosphonooxypyruvate + L-Glutamate (R04173, EC 2.6.1.52). Catalysed by phosphoserine aminotransferase: BCS37_10595.
3) O-Phospho-L-serine => L-Serine. Reaction R00582. No gene is listed for this step.

Formaldehyde assimilation, ribulose monophosphate pathway (module M00345, partly present):
1) D-Ribulose 5-phosphate + Formaldehyde => D-arabino-Hex-3-ulose 6-phosphate. Reaction R05338. No gene is listed for this step.
2) D-arabino-Hex-3-ulose 6-phosphate => D-Fructose 6-phosphate. Reaction R05339. No gene is listed for this step.
3) D-Fructose 6-phosphate => D-Fructose 1,6-bisphosphate. ATP + D-Fructose 6-phosphate <=> ADP + D-Fructose 1,6-bisphosphate (R00756, EC 2.7.1.11). Catalysed by 6-phosphofructokinase 1: BCS37_10160, BCS37_11065; ATP-dependent phosphofructokinase / diphosphate-dependent phosphofructokinase: BCS37_03665.
4) D-Fructose 1,6-bisphosphate <=> D-Glyceraldehyde 3-phosphate. D-Fructose 1,6-bisphosphate <=> Glycerone phosphate + D-Glyceraldehyde 3-phosphate (R01068, EC 4.1.2.13). Catalysed by fructose-bisphosphate aldolase, class I: BCS37_00960; fructose-bisphosphate aldolase, class II: BCS37_05165, BCS37_10735.

Further reactions:
  (2R)-3-Sulfolactate => 3-Sulfopyruvate. (2R)-3-Sulfolactate + NAD+ <=> 3-Sulfopyruvate + NADH + H+ (R07136, EC 1.1.1.37). Catalysed by malate dehydrogenase: BCS37_05780.
  D-Fructose 1,6-bisphosphate => D-Fructose 6-phosphate. D-Fructose 1,6-bisphosphate + H2O <=> D-Fructose 6-phosphate + Orthophosphate (R00762, EC 3.1.3.11). Catalysed by fructose-1,6-bisphosphatase III: BCS37_08145.
  L-Serine => 5,10-Methylenetetrahydromethanopterin. L-Serine + 5,6,7,8-Tetrahydromethanopterin <=> 5,10-Methylenetetrahydromethanopterin + Glycine + H2O (R09099, EC 2.1.2.1). Catalysed by glycine hydroxymethyltransferase: BCS37_00415, BCS37_00420, BCS37_07995.
  2-Phospho-D-glycerate <=> 3-Phospho-D-glycerate (R01518, EC 5.4.2.12). Catalysed by 2,3-bisphosphoglycerate-independent phosphoglycerate mutase: BCS37_02440.
  Formate => CO2. Formate + NAD+ <=> H+ + CO2 + NADH (R00519, EC 1.17.1.9). Catalysed by formate dehydrogenase major subunit: BCS37_01650; formate dehydrogenase iron-sulfur subunit: BCS37_01660; formate dehydrogenase subunit gamma: BCS37_01665.
